DTTP biosynthesis in Paenibacillus antarcticus

Class: Pyrimidine metabolism. Proteins placed by automatic annotation (unreviewed entries).

Member: thymidylate synthase (EC 2.1.1.45). Genes: thyA (PBAT_22030, A0A168JX96)
  dUMP + (6R)-5,10-methylene-5,6,7,8-tetrahydrofolate = 7,8-dihydrofolate + dTMP [RHEA:12104]
